Organism: Salvia bowleyana
Source: MapMan bin assignment (PLAZA 5.0)

Genes assigned to this bin (6):
SalBow1G0212, SalBow1G5326, SalBow1G6280, SalBow3G1827, SalBow4G0639, SalBow5G0928

MapMan bin: Protein translocation > endoplasmic reticulum > co-translational insertion system > Sec61 subcomplex > subunit gamma
Identifier: 23.3.1.3.3
Parent bin: Protein translocation > endoplasmic reticulum > co-translational insertion system > Sec61 subcomplex
